Organism: Malus domestica
Source: MapMan bin assignment (PLAZA 5.0)

Genes assigned to this bin (1):
- MD16G1239400

MapMan bin: Polyamine metabolism > cadaverine biosynthesis > lysine decarboxylase
Identifier: 8.3.1
Parent bin: Polyamine metabolism > cadaverine biosynthesis
